Chlorocyclohexane and chlorobenzene degradation - Ottowia testudinis
KEGG pathway otd00361
Organism: Ottowia testudinis (Prokaryotes > Bacteria > Betaproteobacteria > Ottowia)
Projected from a reference pathway through KEGG orthologs, so not all of it need apply to this organism.
Class: Metabolism > Xenobiotics biodegradation and metabolism

Benzene degradation, benzene => catechol (module M00548, complete in this genome):
Step 1: Benzene => Phenol. Benzene + Oxygen + NADH + H+ <=> Phenol + NAD+ + H2O (R10042, EC 1.14.13.244). Catalysed by phenol/toluene 2-monooxygenase (NADH) P3/A3: J1M35_00090; phenol/toluene 2-monooxygenase (NADH) P1/A1: J1M35_00100; phenol/toluene 2-monooxygenase (NADH) P2/A2: J1M35_00095; phenol/toluene 2-monooxygenase (NADH) P4/A4: J1M35_00085; phenol/toluene 2-monooxygenase (NADH) P5/A5: J1M35_00080; phenol/toluene 2-monooxygenase (NADH) P0/A0: J1M35_00105.
Step 2: Phenol => Catechol. Phenol + Oxygen + NADH + H+ <=> Catechol + NAD+ + H2O (R10043, EC 1.14.13.244). Catalysed by phenol/toluene 2-monooxygenase (NADH) P3/A3: J1M35_00090; phenol/toluene 2-monooxygenase (NADH) P1/A1: J1M35_00100; phenol/toluene 2-monooxygenase (NADH) P2/A2: J1M35_00095; phenol/toluene 2-monooxygenase (NADH) P4/A4: J1M35_00085; phenol/toluene 2-monooxygenase (NADH) P5/A5: J1M35_00080; phenol/toluene 2-monooxygenase (NADH) P0/A0: J1M35_00105.

Further reactions:
* 1,3,4,6-Tetrachloro-1,4-cyclohexadiene => 2,4,5-Trichloro-2,5-cyclohexadiene-1-ol. 1,3,4,6-Tetrachloro-1,4-cyclohexadiene + H2O <=> 2,4,5-Trichloro-2,5-cyclohexadiene-1-ol + Hydrochloric acid (R05369, EC 3.8.1.5). Catalysed by haloalkane dehalogenase: tadA (J1M35_10005).
* 2,4,5-Trichloro-2,5-cyclohexadiene-1-ol => 2,5-Dichloro-2,5-cyclohexadiene-1,4-diol. 2,4,5-Trichloro-2,5-cyclohexadiene-1-ol + H2O <=> 2,5-Dichloro-2,5-cyclohexadiene-1,4-diol + Hydrochloric acid (R05370, EC 3.8.1.5). Catalysed by haloalkane dehalogenase: tadA.
* 2,5-Dichloro-carboxymethylenebut-2-en-4-olide => 2,5-Dichloro-4-oxohex-2-enedioate. 2,5-Dichloro-carboxymethylenebut-2-en-4-olide + H2O <=> 2,5-Dichloro-4-oxohex-2-enedioate (R06835, EC 3.1.1.45). Catalysed by carboxymethylenebutenolidase: J1M35_15800.
* cis-2-Chloro-4-carboxymethylenebut-2-en-1,4-olide => 2-Chloromaleylacetate. cis-2-Chloro-4-carboxymethylenebut-2-en-1,4-olide + H2O <=> 2-Chloromaleylacetate (R05511, EC 3.1.1.45). Catalysed by carboxymethylenebutenolidase: J1M35_15800.
* trans-4-Carboxymethylenebut-2-en-4-olide => 2-Maleylacetate. trans-4-Carboxymethylenebut-2-en-4-olide + H2O <=> 2-Maleylacetate (R06838, EC 3.1.1.45). Catalysed by carboxymethylenebutenolidase: J1M35_15800.
* cis-4-Carboxymethylenebut-2-en-4-olide => 2-Maleylacetate. cis-4-Carboxymethylenebut-2-en-4-olide + H2O <=> 2-Maleylacetate (R03893, EC 3.1.1.45). Catalysed by carboxymethylenebutenolidase: J1M35_15800.
* 3-Chloro-cis,cis-muconate => Protoanemonin. 3-Chloro-cis,cis-muconate <=> Protoanemonin + Hydrochloric acid + CO2 (R05390, EC 5.5.1.1). Catalysed by muconate cycloisomerase: J1M35_16365.
* Protoanemonin => cis-Acetylacrylate. Protoanemonin + H2O <=> cis-Acetylacrylate (R05510, EC 3.1.1.45). Catalysed by carboxymethylenebutenolidase: J1M35_15800.
* 4-Chlorocatechol => 5-Chloro-2-hydroxymuconic semialdehyde. 4-Chlorocatechol + Oxygen <=> 5-Chloro-2-hydroxymuconic semialdehyde (R05406, EC 1.13.11.2). Catalysed by catechol 2,3-dioxygenase: J1M35_00070.
* beta-1,2,3,4,5,6-Hexachlorocyclohexane => beta-2,3,4,5,6-Pentachlorocyclohexanol. beta-1,2,3,4,5,6-Hexachlorocyclohexane + H2O <=> beta-2,3,4,5,6-Pentachlorocyclohexanol + Hydrochloric acid (R07669, EC 3.8.1.5). Catalysed by haloalkane dehalogenase: tadA.
* beta-2,3,4,5,6-Pentachlorocyclohexanol => beta-2,3,5,6-Tetrachloro-1,4-cyclohexanediol. beta-2,3,4,5,6-Pentachlorocyclohexanol + H2O <=> beta-2,3,5,6-Tetrachloro-1,4-cyclohexanediol + Hydrochloric acid (R07670, EC 3.8.1.5). Catalysed by haloalkane dehalogenase: tadA.
* 2,3,5-Trichlorodienelactone => 2,3,5-Trichloromaleylacetate. 2,3,5-Trichlorodienelactone + H2O <=> 2,3,5-Trichloromaleylacetate (R09136, EC 3.1.1.45). Catalysed by carboxymethylenebutenolidase: J1M35_15800.

Modules complete in this genome:
* Benzene degradation, benzene => catechol (M00548)
